One subsystem of Gut microbiome atlas model msp_1146, a genome-scale metabolic model of unclassified Clostridiales 1 (metagenomic species pangenome msp_1146): 12 reactions.
The model file names no subsystems; reactions are grouped by the subsystem or pathway that their identifiers have in BiGG, VMH, KEGG or MetaCyc, so a group may be only a fragment of its pathway.

reaction | equation | compartment | EC | gene rule | PMID
L-Glutamate:NADP+ oxidoreductase (deaminating) | NADPH + NH3 + 2-Oxoglutarate + H+ -> H2O + NADP + L-Glutamate | cytosol | 1.4.1.3, 1.4.1.4 | - | -
L-Glutamate:ammonia ligase (ADP-forming) | ATP + NH3 + L-Glutamate -> ADP + Phosphate + L-Glutamine + H+ | cytosol | 6.3.1.2 | - | -
L-Glutamate:NADP+ oxidoreductase (transaminating) | NADPH + 2-Oxoglutarate + L-Glutamine + H+ -> NADP + 2 L-Glutamate | cytosol | 1.4.1.13 | - | -
L-Glutamate 1-carboxy-lyase | L-Glutamate + H+ -> CO2 + GABA | cytosol | 4.1.1.15, 4.1.1.19 | - | -
4-Aminobutanoate:2-oxoglutarate aminotransferase | 2-Oxoglutarate + GABA <-> L-Glutamate + 4-Oxobutanoate | cytosol | 2.6.1.19 | - | -
L-Aspartate:2-oxoglutarate aminotransferase | 2-Oxoglutarate + L-Aspartate <-> L-Glutamate + Oxaloacetate | cytosol | 2.6.1.1 | - | -
L-Glutamine amidohydrolase | H2O + L-Glutamine -> NH3 + L-Glutamate | cytosol | 3.5.1.2, 3.5.1.38, 6.3.5.5 | - | -
L-aspartate:L-glutamine amido-ligase (AMP-forming) | H2O + ATP + L-Aspartate + L-Glutamine -> PPi + AMP + L-Glutamate + L-Asparagine | cytosol | 6.3.5.4 | - | -
L-Glutamine:D-fructose-6-phosphate aminotransferase (hexose | L-Glutamine + D-fructose-6-phosphate -> L-Glutamate + D-Glucosamine phosphate | cytosol | 2.6.1.16 | - | -
L-Aspartate:ammonia ligase (AMP-forming) | ATP + NH3 + L-Aspartate -> PPi + AMP + L-Asparagine | cytosol | 6.3.1.1 | - | -
L-Citrulline:L-aspartate ligase (AMP-forming) | ATP + L-Aspartate + Citrulline <-> PPi + AMP + L-Argininosuccinate | cytosol | 6.3.4.5 | - | -
N-(L-Argininosuccinate) arginie-lyase | L-Argininosuccinate -> L-Arginine + Fumarate | cytosol | 4.3.2.1 | - | -

Subsystem: Alanine, aspartate and glutamate metabolism